A KEGG organism pathway
Organism: Corynebacterium tuberculostearicum (Prokaryotes > Bacteria > Actinomycetota > Corynebacterium)
The steps and any description are KEGG's general ones. This genome's genes are matched to them by orthology.

## Reactions
* L-Alanine <=> D-Alanine (R00401, EC 5.1.1.1). Catalysed by alanine racemase: I6I74_07405.
* D-Alanine => D-Alanyl-D-alanine. ATP + 2 D-Alanine <=> ADP + Orthophosphate + D-Alanyl-D-alanine (R01150, EC 6.3.2.4). Catalysed by D-alanine-D-alanine ligase: I6I74_10460.
* D-Glutamine => D-Glutamate. D-Glutamine + H2O <=> D-Glutamate + Ammonia (R01579, EC 3.5.1.2). Catalysed by glutaminase: I6I74_02880; phosphoribosylformylglycinamidine synthase subunit PurQ / glutaminase: purQ (I6I74_03370).
* D-Glutamate => UDP-N-acetylmuramoyl-L-alanyl-D-glutamate. ATP + UDP-N-acetylmuramoyl-L-alanine + D-Glutamate <=> ADP + Orthophosphate + UDP-N-acetylmuramoyl-L-alanyl-D-glutamate (R02783, EC 6.3.2.9). Catalysed by UDP-N-acetylmuramoylalanine--D-glutamate ligase: I6I74_01370.
* L-Glutamate <=> D-Glutamate (R00260, EC 5.1.1.3). Catalysed by glutamate racemase: I6I74_02970.
* LL-2,6-Diaminoheptanedioate <=> meso-2,6-Diaminoheptanedioate (R02735, EC 5.1.1.7). Catalysed by diaminopimelate epimerase: I6I74_00470.
* meso-2,6-Diaminoheptanedioate => L-Lysine. meso-2,6-Diaminoheptanedioate <=> L-Lysine + CO2 (R00451, EC 4.1.1.20). Catalysed by diaminopimelate decarboxylase: I6I74_06910, lysA (I6I74_09950).

Name of this pathway: D-Amino acid metabolism - Corynebacterium tuberculostearicum
KEGG pathway ctub00470
Class: Metabolism > Metabolism of other amino acids
